Organism: Rattus norvegicus (translated from human by orthology)
Evidence: text mining, prediction, high-throughput screens or automatic expansion of pathway diagrams; not curated as such by hand

Text-mined or predicted regulation:
Phosphorylation at Thr790 by Cdk1 [KEA; PMID 17570479]; A6JJR8 [KEA; PMID 17570479]; Mapk1 [PhosphoNetworks]; Mapk3 [PhosphoNetworks]
Phosphorylation at Ser1142 by Mapk1 [PhosphoNetworks]; Mapk3 [PhosphoNetworks]
Phosphorylation at Ser1419 by Mapk1 [PhosphoNetworks]; Mapk3 [PhosphoNetworks]

Target: Med1
Identifier: D3ZRN2